# Cell cycle organisation > mitosis and meiosis > meiotic recombination > meiotic crossover > class I interference-sensitive crossover pathway > accessory protein (HEI10/ZIP3)

Organism: Panicum hallii
Source: MapMan bin assignment (PLAZA 5.0)

Genes assigned to this bin (1):
- Pahal.4G114300

Identifier: 13.3.5.5.1.8
Parent bin: Cell cycle organisation > mitosis and meiosis > meiotic recombination > meiotic crossover > class I interference-sensitive crossover pathway
